AGORA2 Bacillus clausii KSM K16: Vitamin B6 metabolism
Organism: Bacillus clausii KSM K16
7 reactions and 8 genes.

reaction | equation | compartment | EC | gene rule | PMID
PLPS: Pyridoxine biosynthesis glutamine amidotransferase | Glyceraldehyde 3-phosphate + L-glutamine + D-ribulose 5-phosphate(2-) => L-glutamate + 3 H2O + H+ + phosphate + Pyridoxal 5-phosphate | cytosol | 2.4.2.- | g.2880.peg.3521 or g.2880.peg.3654 | -
OHPBAT: O-Phospho-4-hydroxy-L-threonine:2-oxoglutarate aminotransferase | L-glutamate + 2-Oxo-3-hydroxy-4-phosphobutanoate <=> 2-Oxoglutarate + O-Phospho-4-hydroxy-L-threonine | cytosol | 2.6.1.52 | 66692.6.1626.peg | -
4HTHRS: 4-Hydroxy-L-threonine synthase | H2O + O-Phospho-4-hydroxy-L-threonine => 4-Hydroxy-L-threonine + phosphate | cytosol | 4.2.3.1 | g.2880.peg.2621 or g.2880.peg.2996 | -
PHTHRDH: NAD-dependent threonine 4-phosphate dehydrogenase | NAD+ + O-Phospho-4-hydroxy-L-threonine <=> 2-Amino-3-oxo-4-phosphonooxybutyrate + H+ + NADH | cytosol | 1.1.1.262 | 66692.6.316_7.peg | -
PYDAMK: Pyridoxamine Kinase | ATP + Pyridoxamine => ADP + H+ + Pyridoxamine 5-phosphate | cytosol | 2.7.1.35 | g.2880.peg.2712 | -
PYDXK: Pyridoxal Kinase | ATP + Pyridoxal => ADP + H+ + Pyridoxal 5-phosphate | cytosol | 2.7.1.35 | 66692.3.peg.3907 | -
PYDXNK: Pyridoxine Kinase | ATP + Pyridoxine => ADP + H+ + Pyridoxine 5-phosphate | cytosol | 2.7.1.35 | g.2880.peg.2712 | -

Genes: g.2880.peg.2621, g.2880.peg.2996, 66692.6.1626.peg, 66692.6.316_7.peg, g.2880.peg.3521, g.2880.peg.3654, g.2880.peg.2712, 66692.3.peg.3907